Urate degradation in Colletotrichum fioriniae PJ7

Class: Purine metabolism. Proteins placed by automatic annotation (unreviewed entries).

Sub-pathway: (S)-allantoin from urate
Step 1 of 3: factor independent urate hydroxylase (EC 1.7.3.3). Genes: CFIO01_08679 (A0A010QV98)
  urate + O2 + H2O = 5-hydroxyisourate + H2O2 [RHEA:21368]
